Organism: Zostera marina
Source: MapMan bin assignment (PLAZA 5.0)

Geranyl synthase complex (1):
Zosma01g04550

Farnesyl synthase (2):
Zosma01g03700, Zosma04g17780

Synthase (3):
Zosma03g02500, Zosma07g02180, Zosma01g04550

MapMan bin: Secondary metabolism > terpenoids > isoprenyl diphosphate biosynthesis
Identifier: 9.1.3
Parent bin: Secondary metabolism > terpenoids
Child terms with annotated genes: Secondary metabolism > terpenoids > isoprenyl diphosphate biosynthesis > geranyl diphosphate synthase complex (1); Secondary metabolism > terpenoids > isoprenyl diphosphate biosynthesis > farnesyl diphosphate synthase (2); Secondary metabolism > terpenoids > isoprenyl diphosphate biosynthesis > isoprenyl diphosphate synthase (IDS) (3)
